Pathway: Phenylalanine, tyrosine and tryptophan biosynthesis - Roseiflexus sp. RS-1
KEGG pathway rrs00400
Organism: Roseiflexus sp. RS-1 (Prokaryotes > Bacteria > Chloroflexota > Roseiflexus)
Derived from the reference map by orthology, which does not show that the pathway is active here.
Class: Metabolism > Amino acid metabolism

## Tryptophan biosynthesis, chorismate => tryptophan (module M00023, complete in this genome)
Step 1: Chorismate => Anthranilate. Chorismate + Ammonia <=> Anthranilate + Pyruvate + H2O (R00985, EC 4.1.3.27). Catalysed by anthranilate synthase component I: RoseRS_1455; anthranilate synthase component II: RoseRS_1454. Alternatively: Chorismate + L-Glutamine <=> Anthranilate + Pyruvate + L-Glutamate (R00986, EC 4.1.3.27). Catalysed by anthranilate synthase component I: RoseRS_1455; anthranilate synthase component II: RoseRS_1454.
Step 2: Anthranilate <=> N-(5-Phospho-D-ribosyl)anthranilate. N-(5-Phospho-D-ribosyl)anthranilate + Diphosphate <=> Anthranilate + 5-Phospho-alpha-D-ribose 1-diphosphate (R01073, EC 2.4.2.18). Catalysed by anthranilate phosphoribosyltransferase: RoseRS_1452.
Step 3: N-(5-Phospho-D-ribosyl)anthranilate <=> 1-(2-Carboxyphenylamino)-1-deoxy-D-ribulose 5-phosphate (R03509, EC 5.3.1.24). Catalysed by phosphoribosylanthranilate isomerase: RoseRS_3444.
Step 4: 1-(2-Carboxyphenylamino)-1-deoxy-D-ribulose 5-phosphate <=> Indoleglycerol phosphate. 1-(2-Carboxyphenylamino)-1-deoxy-D-ribulose 5-phosphate <=> Indoleglycerol phosphate + CO2 + H2O (R03508, EC 4.1.1.48). Catalysed by indole-3-glycerol phosphate synthase: RoseRS_1252.
Step 5: Indoleglycerol phosphate <=> L-Tryptophan. L-Serine + Indoleglycerol phosphate <=> L-Tryptophan + D-Glyceraldehyde 3-phosphate + H2O (R02722, EC 4.2.1.20). Catalysed by tryptophan synthase alpha chain: RoseRS_2950; tryptophan synthase beta chain: RoseRS_2521; tryptophan synthase beta chain: RoseRS_1459.

## Shikimate pathway, phosphoenolpyruvate + erythrose-4P => chorismate (module M00022, partly present)
Step 1: Phosphoenolpyruvate + D-Erythrose 4-phosphate => 2-Dehydro-3-deoxy-D-arabino-heptonate 7-phosphate. Phosphoenolpyruvate + D-Erythrose 4-phosphate + H2O <=> 2-Dehydro-3-deoxy-D-arabino-heptonate 7-phosphate + Orthophosphate (R01826, EC 2.5.1.54). Catalysed by 3-deoxy-7-phosphoheptulonate synthase: RoseRS_2785; 3-deoxy-7-phosphoheptulonate synthase: RoseRS_2359.
Step 2: 2-Dehydro-3-deoxy-D-arabino-heptonate 7-phosphate => 3-Dehydroquinate. 2-Dehydro-3-deoxy-D-arabino-heptonate 7-phosphate <=> 3-Dehydroquinate + Orthophosphate (R03083, EC 4.2.3.4). Catalysed by 3-dehydroquinate synthase: RoseRS_4545.
Step 3: 3-Dehydroquinate <=> 3-Dehydroshikimate. 3-Dehydroquinate <=> 3-Dehydroshikimate + H2O (R03084, EC 4.2.1.10). Catalysed by 3-dehydroquinate dehydratase II: RoseRS_3243.
Step 4: 3-Dehydroshikimate <=> Shikimate. Reaction R02413. No gene is listed for this step.
Step 5: Shikimate => Shikimate 3-phosphate. ATP + Shikimate <=> ADP + Shikimate 3-phosphate (R02412, EC 2.7.1.71). Catalysed by shikimate kinase: RoseRS_4543.
Step 6: Shikimate 3-phosphate <=> 5-O-(1-Carboxyvinyl)-3-phosphoshikimate. Phosphoenolpyruvate + Shikimate 3-phosphate <=> Orthophosphate + 5-O-(1-Carboxyvinyl)-3-phosphoshikimate (R03460, EC 2.5.1.19). Catalysed by 3-phosphoshikimate 1-carboxyvinyltransferase: RoseRS_3657.
Step 7: 5-O-(1-Carboxyvinyl)-3-phosphoshikimate => Chorismate. 5-O-(1-Carboxyvinyl)-3-phosphoshikimate <=> Chorismate + Orthophosphate (R01714, EC 4.2.3.5). Catalysed by chorismate synthase: RoseRS_1952.

## Phenylalanine biosynthesis, chorismate => phenylpyruvate => phenylalanine (module M00024, partly present)
Step 1: Chorismate <=> Prephenate (R01715, EC 5.4.99.5). Catalysed by chorismate mutase: RoseRS_2360.
Step 2: Prephenate => Phenylpyruvate. Prephenate <=> Phenylpyruvate + H2O + CO2 (R01373, EC 4.2.1.51). Catalysed by prephenate dehydratase: RoseRS_1964.
Step 3: Phenylpyruvate <=> L-Phenylalanine. L-Phenylalanine + 2-Oxoglutarate <=> Phenylpyruvate + L-Glutamate (R00694, EC 2.6.1.9). Catalysed by histidinol-phosphate aminotransferase: RoseRS_3872.

## Tyrosine biosynthesis, chorismate => HPP => tyrosine (module M00025, partly present)
Step 1: Chorismate <=> Prephenate. Reaction R01715 (RoseRS_2360), as in step 1 of module M00024.
Step 2: Prephenate <=> 3-(4-Hydroxyphenyl)pyruvate. Prephenate + NAD+ <=> 3-(4-Hydroxyphenyl)pyruvate + CO2 + NADH + H+ (R01728, EC 1.3.1.12). Catalysed by prephenate dehydrogenase: RoseRS_2023.
Step 3: 3-(4-Hydroxyphenyl)pyruvate <=> L-Tyrosine. L-Tyrosine + 2-Oxoglutarate <=> 3-(4-Hydroxyphenyl)pyruvate + L-Glutamate (R00734, EC 2.6.1.9). Catalysed by histidinol-phosphate aminotransferase: RoseRS_3872.

## Further reactions
* L-Arogenate => L-Phenylalanine. L-Arogenate <=> L-Phenylalanine + H2O + CO2 (R00691, EC 4.2.1.51). Catalysed by prephenate dehydratase: RoseRS_1964.
* Indoleglycerol phosphate <=> Indole. Indoleglycerol phosphate <=> Indole + D-Glyceraldehyde 3-phosphate (R02340, EC 4.2.1.20). Catalysed by tryptophan synthase alpha chain: RoseRS_2950; tryptophan synthase beta chain: RoseRS_2521; tryptophan synthase beta chain: RoseRS_1459.
* Indole => L-Tryptophan. L-Serine + Indole <=> L-Tryptophan + H2O (R00674, EC 4.2.1.20). Catalysed by tryptophan synthase alpha chain: RoseRS_2950; tryptophan synthase beta chain: RoseRS_2521; tryptophan synthase beta chain: RoseRS_1459.

## Modules complete in this genome
* Tryptophan biosynthesis, chorismate => tryptophan (M00023)
